Organism: Fusarium oxysporum f. sp. raphani 54005. Proteins placed by automatic annotation (unreviewed entries).

Sub-pathway: L-homoserine from L-aspartate
Step 2 of 3: aspartate-semialdehyde dehydrogenase (EC 1.2.1.11). Genes: FOQG_01516 (X0CW50)
  L-aspartate 4-semialdehyde + phosphate + NADP(+) = 4-phospho-L-aspartate + NADPH + H(+) [RHEA:24284]
Step 3 of 3: homoserine dehydrogenase (EC 1.1.1.3). Genes: FOQG_08710 (X0C111)
  L-homoserine + NADP(+) = L-aspartate 4-semialdehyde + NADPH + H(+) [RHEA:15761]

Not placed at a step:
Other members. Genes: FOQG_05282 (X0CF81)

Pathway: L-methionine biosynthesis via de novo pathway (amino-acid biosynthesis) in Fusarium oxysporum f. sp. raphani 54005.
